Pathway: Folate biosynthesis - Ensifer aridi
KEGG pathway eaw00790
Organism: Ensifer aridi (Prokaryotes > Bacteria > Alphaproteobacteria > Ensifer)
Genes are placed on KEGG's reference pathway by orthology. The organism may not use every step.
Only part of this genome's gene assignments is listed here.
Class: Metabolism > Metabolism of cofactors and vitamins

[PreQ1 biosynthesis, GTP => 7-Aminomethyl-7-deazaguanine (module M00988, complete in this genome)]
1) GTP => Formamidopyrimidine nucleoside triphosphate. GTP + H2O <=> Formamidopyrimidine nucleoside triphosphate (R00428, EC 3.5.4.16). Catalysed by GTP cyclohydrolase IA: folE (ACEP9W_06750).
2) Formamidopyrimidine nucleoside triphosphate => 2,5-Diaminopyrimidine nucleoside triphosphate. Formamidopyrimidine nucleoside triphosphate + H2O <=> 2,5-Diaminopyrimidine nucleoside triphosphate + Formate (R05046, EC 3.5.4.16). Catalysed by GTP cyclohydrolase IA: folE.
3) 2,5-Diaminopyrimidine nucleoside triphosphate <=> 2,5-Diamino-6-(5'-triphosphoryl-3',4'-trihydroxy-2'-oxopentyl)-amino-4-oxopyrimidine (R05048, EC 3.5.4.16). Catalysed by GTP cyclohydrolase IA: folE.
4) 2,5-Diamino-6-(5'-triphosphoryl-3',4'-trihydroxy-2'-oxopentyl)-amino-4-oxopyrimidine => 7,8-Dihydroneopterin 3'-triphosphate. 7,8-Dihydroneopterin 3'-triphosphate + H2O <=> 2,5-Diamino-6-(5'-triphosphoryl-3',4'-trihydroxy-2'-oxopentyl)-amino-4-oxopyrimidine (R04639, EC 3.5.4.16). Catalysed by GTP cyclohydrolase IA: folE.
5) 7,8-Dihydroneopterin 3'-triphosphate => 6-Carboxy-5,6,7,8-tetrahydropterin. Reaction R09959.
6) 6-Carboxy-5,6,7,8-tetrahydropterin => 7-Carboxy-7-carbaguanine. 6-Carboxy-5,6,7,8-tetrahydropterin <=> 7-Carboxy-7-carbaguanine + Ammonia (R10002, EC 4.3.99.3). Catalysed by 7-carboxy-7-deazaguanine synthase: queE (ACEP9W_30675).
7) 7-Carboxy-7-carbaguanine => 7-Cyano-7-carbaguanine. 2 ATP + Ammonia + 7-Carboxy-7-carbaguanine <=> 2 AMP + 2 Diphosphate + 7-Cyano-7-carbaguanine (R09978, EC 6.3.4.20). Catalysed by 7-cyano-7-deazaguanine synthase: queC (ACEP9W_18985), queC (ACEP9W_30665).
8) 7-Cyano-7-carbaguanine => 7-Aminomethyl-7-carbaguanine. 7-Aminomethyl-7-carbaguanine + 2 NADP+ <=> 7-Cyano-7-carbaguanine + 2 NADPH + 2 H+ (R07605, EC 1.7.1.13). Catalysed by 7-cyano-7-deazaguanine reductase: queF (ACEP9W_01410).

[Molybdenum cofactor biosynthesis, GTP => molybdenum cofactor (module M00880, partly present)]
1) GTP => (8S)-3',8-Cyclo-7,8-dihydroguanosine 5'-triphosphate. GTP + S-Adenosyl-L-methionine + Reduced acceptor <=> (8S)-3',8-Cyclo-7,8-dihydroguanosine 5'-triphosphate + 5'-Deoxyadenosine + L-Methionine + Acceptor (R09394, EC 4.1.99.22). Catalysed by GTP 3',8-cyclase: moaA (ACEP9W_04270).
2) (8S)-3',8-Cyclo-7,8-dihydroguanosine 5'-triphosphate => Precursor Z. (8S)-3',8-Cyclo-7,8-dihydroguanosine 5'-triphosphate + H2O <=> Precursor Z + Diphosphate (R11372, EC 4.6.1.17). Catalysed by cyclic pyranopterin monophosphate synthase: moaC (ACEP9W_05745).
3) Precursor Z => Molybdopterin. Precursor Z + 2 Thiocarboxy-[sulfur-carrier protein] <=> Molybdopterin + 2 Sulfur-carrier protein (R09395, EC 2.8.1.12). Catalysed by molybdopterin synthase catalytic subunit: ACEP9W_08120.
4) Molybdopterin => Adenylated molybdopterin. ATP + Molybdopterin <=> Diphosphate + Adenylated molybdopterin (R09726, EC 2.7.7.75). Catalysed by molybdopterin adenylyltransferase: moaB (ACEP9W_09865).
5) Adenylated molybdopterin => Molybdoenzyme molybdenum cofactor. Reaction R09735.

[Further reactions]
  7,8-Dihydroneopterin => 6-(Hydroxymethyl)-7,8-dihydropterin. 7,8-Dihydroneopterin <=> Glycolaldehyde + 6-(Hydroxymethyl)-7,8-dihydropterin (R03504, EC 4.1.2.25). Catalysed by 7,8-dihydroneopterin aldolase/epimerase/oxygenase: folB (ACEP9W_04525).
  6-(Hydroxymethyl)-7,8-dihydropterin => 6-Hydroxymethyl-7,8-dihydropterin diphosphate. ATP + 6-(Hydroxymethyl)-7,8-dihydropterin <=> AMP + 6-Hydroxymethyl-7,8-dihydropterin diphosphate (R03503, EC 2.7.6.3). Catalysed by 2-amino-4-hydroxy-6-hydroxymethyldihydropteridine diphosphokinase: folK (ACEP9W_04530).
  6-(Hydroxymethyl)-7,8-dihydropterin => Dihydropteroate. 6-(Hydroxymethyl)-7,8-dihydropterin + 4-Aminobenzoate <=> Dihydropteroate + H2O (R03066, EC 2.5.1.15). Catalysed by dihydropteroate synthase: folP (ACEP9W_04520).
  6-Hydroxymethyl-7,8-dihydropterin diphosphate => Dihydropteroate. 6-Hydroxymethyl-7,8-dihydropterin diphosphate + 4-Aminobenzoate <=> Diphosphate + Dihydropteroate (R03067, EC 2.5.1.15). Catalysed by dihydropteroate synthase: folP.
  GTP => 2,5-Diamino-6-(5-phospho-D-ribosylamino)pyrimidin-4(3H)-one. GTP + 4 H2O <=> Formate + 2,5-Diamino-6-(5-phospho-D-ribosylamino)pyrimidin-4(3H)-one + 2 Orthophosphate (R00425, EC 3.5.4.25). Catalysed by 3,4-dihydroxy 2-butanone 4-phosphate synthase / GTP cyclohydrolase II: ribB (ACEP9W_09480).
  7,8-Dihydroneopterin => 7,8-Dihydroxanthopterin. 7,8-Dihydroneopterin + Oxygen <=> 7,8-Dihydroxanthopterin + Formate + Glycolaldehyde (R11037, EC 1.13.11.81). Catalysed by 7,8-dihydroneopterin aldolase/epimerase/oxygenase: folB.
  7,8-Dihydroneopterin <=> 7,8-Dihydromonapterin (R11073, EC 5.1.99.8). Catalysed by 7,8-dihydroneopterin aldolase/epimerase/oxygenase: folB.
  4a-Hydroxytetrahydrobiopterin => Dihydrobiopterin. 4a-Hydroxytetrahydrobiopterin <=> Dihydrobiopterin + H2O (R04734, EC 4.2.1.96). Catalysed by 4a-hydroxytetrahydrobiopterin dehydratase: ACEP9W_14865.
  Molybdoenzyme molybdenum cofactor => Guanylyl molybdenum cofactor. Molybdoenzyme molybdenum cofactor + GTP <=> Guanylyl molybdenum cofactor + Diphosphate (R11581, EC 2.7.7.77). Catalysed by molybdenum cofactor guanylyltransferase: mobA (ACEP9W_04255).
  4-Amino-4-deoxychorismate => 4-Aminobenzoate. 4-Amino-4-deoxychorismate <=> 4-Aminobenzoate + Pyruvate (R05553, EC 4.1.3.38). Catalysed by 4-amino-4-deoxychorismate lyase: ACEP9W_16815.

[Modules complete in this genome]
  PreQ1 biosynthesis, GTP => 7-Aminomethyl-7-deazaguanine (M00988)
